Pyridoxine 5'-phosphate biosynthesis in Corynebacterium cystitidis DSM 20524

Class: Cofactor biosynthesis. Proteins placed by automatic annotation (unreviewed entries).

Sub-pathway: pyridoxine 5'-phosphate from D-erythrose 4-phosphate
Step 3 of 5: phosphoserine transaminase (EC 2.6.1.52). Genes: serC (SAMN05661109_02736, A0A1H9WIE5)
  O-phospho-L-serine + 2-oxoglutarate = 3-phosphooxypyruvate + L-glutamate [RHEA:14329]
  4-(phosphooxy)-L-threonine + 2-oxoglutarate = (R)-3-hydroxy-2-oxo-4-phosphooxybutanoate + L-glutamate [RHEA:16573]
